Cysteine and methionine metabolism - Nisaea acidiphila
KEGG pathway naci00270
Organism: Nisaea acidiphila (Prokaryotes > Bacteria > Alphaproteobacteria > Nisaea)
Derived from the reference map by orthology, which does not show that the pathway is active here.
Class: Metabolism > Amino acid metabolism

Cysteine and methionine are sulfur-containing amino acids. Cysteine is synthesized from serine through different pathways in different organism groups. In bacteria and plants, cysteine is converted from serine (via acetylserine) by transfer of hydrogen sulfide. In animals, methionine-derived homocysteine is used as sulfur source and its condensation product with serine (cystathionine) is converted to cysteine. Cysteine is metabolized to pyruvate in multiple routes. Methionine is an essential amino acid, which animals cannot synthesize. In bacteria and plants, methionine is synthesized from aspartate. S-Adenosylmethionine (SAM), synthesized from methionine and ATP, is a methyl group donor in many important transfer reactions including DNA methylation for regulation of gene expression. SAM may also be used to regenerate methionine in the methionine salvage pathway.

Methionine biosynthesis, aspartate => homoserine => methionine (module M00017, complete in this genome):
1) L-Aspartate => 4-Phospho-L-aspartate. ATP + L-Aspartate <=> ADP + 4-Phospho-L-aspartate (R00480, EC 2.7.2.4). Catalysed by aspartate kinase: NUH88_06915, NUH88_15700.
2) 4-Phospho-L-aspartate => L-Aspartate 4-semialdehyde. L-Aspartate 4-semialdehyde + Orthophosphate + NADP+ <=> 4-Phospho-L-aspartate + NADPH + H+ (R02291, EC 1.2.1.11). Catalysed by aspartate-semialdehyde dehydrogenase: NUH88_11465.
3) L-Aspartate 4-semialdehyde <=> L-Homoserine. L-Homoserine + NAD+ <=> L-Aspartate 4-semialdehyde + NADH + H+ (R01773, EC 1.1.1.3). Catalysed by homoserine dehydrogenase: NUH88_20955. Alternatively: L-Homoserine + NADP+ <=> L-Aspartate 4-semialdehyde + NADPH + H+ (R01775, EC 1.1.1.3). Catalysed by homoserine dehydrogenase: NUH88_20955.
4) L-Homoserine <=> O-Succinyl-L-homoserine. Succinyl-CoA + L-Homoserine <=> CoA + O-Succinyl-L-homoserine (R01777, EC 2.3.1.46). Catalysed by homoserine O-succinyltransferase/O-acetyltransferase: metA (NUH88_18270).
5) O-Succinyl-L-homoserine => L-Cystathionine. O-Succinyl-L-homoserine + L-Cysteine <=> L-Cystathionine + Succinate (R03260, EC 2.5.1.48). Catalysed by cystathionine gamma-synthase: NUH88_21140.
6) From the product of step 3: L-Homoserine => O-Phospho-L-homoserine. Reaction R01771. No gene is listed for this step.
7) O-Phospho-L-homoserine => L-Cystathionine. Reaction R13363. No gene is listed for this step.
8) L-Cystathionine => L-Homocysteine. L-Cystathionine + H2O <=> L-Homocysteine + Ammonia + Pyruvate (R01286, EC 4.4.1.13). Catalysed by cysteine-S-conjugate beta-lyase: NUH88_00530, metC (NUH88_22045); cysteine-S-conjugate beta-lyase: NUH88_04460.
9) L-Homocysteine => L-Methionine. 5-Methyltetrahydrofolate + L-Homocysteine <=> Tetrahydrofolate + L-Methionine (R00946, EC 2.1.1.13). Catalysed by 5-methyltetrahydrofolate--homocysteine methyltransferase: bmt (NUH88_04780), metH (NUH88_13390), NUH88_15530.

Cysteine biosynthesis, serine => cysteine (module M00021, complete in this genome):
1) L-Serine <=> O-Acetyl-L-serine. L-Serine + Acetyl-CoA <=> O-Acetyl-L-serine + CoA (R00586, EC 2.3.1.30). Catalysed by serine O-acetyltransferase: cysE (NUH88_03730).
2) O-Acetyl-L-serine + Hydrogen sulfide => L-Cysteine. O-Acetyl-L-serine + Hydrogen sulfide <=> L-Cysteine + Acetate (R00897, EC 2.5.1.47). Catalysed by cysteine synthase: cysK (NUH88_10440), NUH88_13870, NUH88_22080.

Methionine degradation (module M00035, partly present):
1) L-Methionine => S-Adenosyl-L-methionine. Orthophosphate + Diphosphate + S-Adenosyl-L-methionine <=> ATP + L-Methionine + H2O (R00177, EC 2.5.1.6). Catalysed by S-adenosylmethionine synthetase: metK (NUH88_10550).
2) S-Adenosyl-L-methionine => S-Adenosyl-L-homocysteine. S-Adenosyl-L-methionine + DNA cytosine <=> S-Adenosyl-L-homocysteine + 5-Methylcytosine in DNA (R04858, EC 2.1.1.37). Catalysed by DNA (cytosine-5)-methyltransferase 1: NUH88_11200.
3) S-Adenosyl-L-homocysteine => L-Homocysteine. S-Adenosyl-L-homocysteine + H2O <=> Adenosine + L-Homocysteine (R00192, EC 3.13.2.1). Catalysed by adenosylhomocysteinase: ahcY (NUH88_08970).
4) L-Serine + L-Homocysteine => L-Cystathionine. Reaction R01290. No gene is listed for this step.

Further reactions:
* S-Adenosyl-L-methionine => S-Adenosylmethioninamine. S-Adenosyl-L-methionine + H+ <=> S-Adenosylmethioninamine + CO2 (R00178, EC 4.1.1.50). Catalysed by S-adenosylmethionine decarboxylase: speD (NUH88_12855).
* S-Adenosylmethioninamine => 5'-Methylthioadenosine. S-Adenosylmethioninamine + Putrescine <=> 5'-Methylthioadenosine + Spermidine (R01920, EC 2.5.1.16). Catalysed by spermidine synthase: speE (NUH88_12860).
* 5'-Methylthioadenosine => S-Methyl-5-thio-D-ribose 1-phosphate. 5'-Methylthioadenosine + Orthophosphate <=> Adenine + S-Methyl-5-thio-D-ribose 1-phosphate (R01402, EC 2.4.2.28). Catalysed by 5'-methylthioadenosine phosphorylase: NUH88_07115; purine-nucleoside/S-methyl-5'-thioadenosine phosphorylase / adenosine deaminase: pgeF (NUH88_06115).
* S-Methyl-5-thio-D-ribose 1-phosphate <=> S-Methyl-5-thio-D-ribulose 1-phosphate (R04420, EC 5.3.1.23). Catalysed by methylthioribose-1-phosphate isomerase: mtnA (NUH88_20180).
* Methanethiol => L-Methionine. O-Acetyl-L-homoserine + Methanethiol <=> L-Methionine + Acetate (R00651, EC 2.5.1.49). Catalysed by O-acetylhomoserine (thiol)-lyase: NUH88_15275, NUH88_20765.
* L-Homoserine => O-Acetyl-L-homoserine. Acetyl-CoA + L-Homoserine <=> CoA + O-Acetyl-L-homoserine (R01776, EC 2.3.1.31). Catalysed by homoserine O-succinyltransferase/O-acetyltransferase: metA.
* O-Acetyl-L-homoserine => L-Homocysteine. O-Acetyl-L-homoserine + Hydrogen sulfide <=> L-Homocysteine + Acetate (R01287, EC 2.5.1.49). Catalysed by O-acetylhomoserine (thiol)-lyase: NUH88_15275, NUH88_20765.
* O-Acetyl-L-homoserine => L-Homocysteine. O-Acetyl-L-homoserine + Thiosulfate + Thioredoxin + H+ <=> L-Homocysteine + Sulfite + Thioredoxin disulfide + Acetate (R02026). Catalysed by cystathionine gamma-synthase: NUH88_21140; O-acetylhomoserine (thiol)-lyase: NUH88_15275, NUH88_20765.
* O-Acetyl-L-homoserine => L-Cystathionine. O-Acetyl-L-homoserine + L-Cysteine <=> L-Cystathionine + Acetate (R03217, EC 2.5.1.48). Catalysed by cystathionine gamma-synthase: NUH88_21140.
* O-Succinyl-L-homoserine => 2-Oxobutanoate. O-Succinyl-L-homoserine + H2O <=> 2-Oxobutanoate + Succinate + Ammonia (R00999, EC 2.5.1.48). Catalysed by cystathionine gamma-synthase: NUH88_21140.
* 2-Oxobutanoate <=> (S)-2-Aminobutanoate. (S)-2-Aminobutanoate + 2-Oxoglutarate <=> 2-Oxobutanoate + L-Glutamate (R10991, EC 2.6.1.42). Catalysed by branched-chain amino acid aminotransferase: NUH88_06050, NUH88_08195, NUH88_20205, NUH88_20295, NUH88_21940.
* (S)-2-Aminobutanoate => gamma-L-Glutamyl-L-2-aminobutyrate. ATP + L-Glutamate + (S)-2-Aminobutanoate <=> ADP + Orthophosphate + gamma-L-Glutamyl-L-2-aminobutyrate (R10993, EC 6.3.2.2). Catalysed by glutamate---cysteine ligase: NUH88_09740.
* gamma-L-Glutamyl-L-2-aminobutyrate => Ophthalmate. ATP + gamma-L-Glutamyl-L-2-aminobutyrate + Glycine <=> ADP + Orthophosphate + Ophthalmate (R10994, EC 6.3.2.3). Catalysed by glutathione synthase: gshB (NUH88_10800).
* O-Succinyl-L-homoserine => L-Homocysteine. O-Succinyl-L-homoserine + Hydrogen sulfide <=> L-Homocysteine + Succinate (R01288, EC 2.5.1.48, 2.5.1.-). Catalysed by cystathionine gamma-synthase: NUH88_21140; O-succinylhomoserine sulfhydrylase: metZ (NUH88_07660).
* L-Cysteine <=> Pyruvate. L-Cysteine + H2O <=> Hydrogen sulfide + Pyruvate + Ammonia (R00782, EC 4.4.1.13). Catalysed by cysteine-S-conjugate beta-lyase: NUH88_00530, metC; cysteine-S-conjugate beta-lyase: NUH88_04460.
* 3-Sulfino-L-alanine => 3-Sulfinylpyruvate. 3-Sulfino-L-alanine + 2-Oxoglutarate <=> 3-Sulfinylpyruvate + L-Glutamate (R02619, EC 2.6.1.1). Catalysed by aspartate aminotransferase: NUH88_08020.
* Mercaptopyruvate => Pyruvate. Mercaptopyruvate + Thioredoxin <=> Hydrogen sulfide + Pyruvate + Thioredoxin disulfide (R03105, EC 2.8.1.2). Catalysed by thiosulfate/3-mercaptopyruvate sulfurtransferase: NUH88_07500, sseA (NUH88_22075).
* L-Cysteine <=> Mercaptopyruvate. L-Cysteine + 2-Oxoglutarate <=> Mercaptopyruvate + Glutamate (R00896, EC 2.6.1.1). Catalysed by aspartate aminotransferase: NUH88_08020.
* L-Cysteate <=> 3-Sulfopyruvate. L-Cysteate + 2-Oxoglutarate <=> 3-Sulfopyruvate + L-Glutamate (R02433, EC 2.6.1.1). Catalysed by aspartate aminotransferase: NUH88_08020.
* L-Cysteate => HSO3- + Pyruvate. L-Cysteate + H2O <=> Pyruvate + HSO3- + Ammonia (R07634, EC 4.4.1.25). Catalysed by L-cysteate sulfo-lyase: NUH88_04710, NUH88_20715.
* L-Cystine => Thiocysteine. L-Cystine + H2O <=> Pyruvate + Ammonia + Thiocysteine (R02408, EC 4.4.1.13). Catalysed by cysteine-S-conjugate beta-lyase: NUH88_00530, metC; cysteine-S-conjugate beta-lyase: NUH88_04460.
* O-Phospho-L-serine <=> 3-Phosphonooxypyruvate. O-Phospho-L-serine + 2-Oxoglutarate <=> 3-Phosphonooxypyruvate + L-Glutamate (R04173, EC 2.6.1.52). Catalysed by phosphoserine aminotransferase: NUH88_18855.
* 3-Phosphonooxypyruvate <=> 3-Phospho-D-glycerate. 3-Phospho-D-glycerate + NAD+ <=> 3-Phosphonooxypyruvate + NADH + H+ (R01513, EC 1.1.1.95). Catalysed by D-3-phosphoglycerate dehydrogenase / 2-oxoglutarate reductase: NUH88_01875, serA (NUH88_11865), serA (NUH88_18860).
* O-Phospho-L-serine => L-Cysteine. O-Phospho-L-serine + Hydrogen sulfide <=> L-Cysteine + Orthophosphate (R07274, EC 2.5.1.47). Catalysed by cysteine synthase: cysK, NUH88_13870, NUH88_22080.
* 1-Aminocyclopropane-1-carboxylate => 2-Oxobutanoate. 1-Aminocyclopropane-1-carboxylate + H2O <=> 2-Oxobutanoate + Ammonia (R00997, EC 3.5.99.7). Catalysed by 1-aminocyclopropane-1-carboxylate deaminase: NUH88_15455.
* (2R)-3-Sulfolactate <=> 3-Sulfopyruvate. (2R)-3-Sulfolactate + NAD+ <=> 3-Sulfopyruvate + NADH + H+ (R07136, EC 1.1.1.37). Catalysed by malate dehydrogenase: mdh (NUH88_11580).
* (2R)-3-Sulfolactate <=> 3-Sulfopyruvate. (2R)-3-Sulfolactate + NADP+ <=> 3-Sulfopyruvate + NADPH + H+ (R07137, EC 1.1.1.338). Catalysed by (2R)-3-sulfolactate dehydrogenase (NADP+): NUH88_09415.
* (2R)-3-Sulfolactate => HSO3- + Pyruvate. (2R)-3-Sulfolactate <=> Pyruvate + HSO3- (R07633, EC 4.4.1.24). Catalysed by (2R)-sulfolactate sulfo-lyase subunit alpha: NUH88_21485; (2R)-sulfolactate sulfo-lyase subunit beta: NUH88_21480.
* D-Cysteate + H2O <=> Pyruvate + HSO3- + Ammonia (R13759). Catalysed by L-cysteate sulfo-lyase: NUH88_04710, NUH88_20715.

Modules complete in this genome:
* Cysteine biosynthesis, serine => cysteine (M00021)
* Methionine biosynthesis, aspartate => homoserine => methionine (M00017)
